Transport, Outer Membrane Porin in Thioploca ingrica
Subsystem of EMBL GEMs Thioploca ingrica, a genome-scale metabolic model of Thioploca ingrica. It holds 48 reactions and 4 genes.
The model file names no subsystems; reactions are grouped by the subsystem or pathway that their identifiers have in BiGG, VMH, KEGG or MetaCyc, so a group may be only a fragment of its pathway.

reaction | equation | compartment | EC | gene rule | PMID
ACtex: Acetate transport via diffusion (extracellular to periplasm) | Acetate [extracellular space] <-> Acetate [periplasm] | several | - | WP_052491984.1 or WP_083942676.1 | -
AGMtex: Agmatine transport via diffusion (extracellular to periplasm) | Agmatine [extracellular space] <-> Agmatine [periplasm] | several | - | - | -
ALAALAtex: D-alanyl-D-alanine (DalaDala) transport via diffusion (extracellular to periplasm) | D-Alanyl-D-alanine [extracellular space] <-> D-Alanyl-D-alanine [periplasm] | several | - | - | -
ARGtex: L-arginine transport via diffusion (extracellular to periplasm) | L-Arginine [extracellular space] <-> L-Arginine [periplasm] | several | - | - | -
ASPtex: L-aspartate transport via diffusion (extracellular to periplasm) | L-Aspartate [extracellular space] <-> L-Aspartate [periplasm] | several | - | - | -
BUTtex: Butyrate transport via diffusion (extracellular to periplasm) | Butyrate (n-C4:0) [extracellular space] <-> Butyrate (n-C4:0) [periplasm] | several | - | WP_052491984.1 or WP_083942676.1 | -
CA2tex: Calcium (Ca+2) transport via diffusion (extracellular to periplasm) | Calcium [extracellular space] <-> Calcium [periplasm] | several | 3.6.3.8 | WP_052491984.1 or WP_083942676.1 | -
CD2tex: Cadmium (Cd+2) transport via diffusion (extracellular to periplasm) | Cadmium [extracellular space] <-> Cadmium [periplasm] | several | - | WP_052491984.1 or WP_083942676.1 | -
CLtex: Chloride (Cl-1) transport via diffusion (extracellular to periplasm) | Chloride [extracellular space] <-> Chloride [periplasm] | several | - | WP_052491984.1 or WP_083942676.1 | -
CO2tex: CO2 transport via diffusion (extracellular to periplasm) | CO2 [extracellular space] <-> CO2 [periplasm] | several | - | WP_052491984.1 or WP_083942676.1 | -
COBALT2tex: Cobalt (Co+2) transport via diffusion (extracellular to periplasm) | Co2+ [extracellular space] <-> Co2+ [periplasm] | several | - | WP_052491984.1 or WP_083942676.1 | -
CU2tex: Copper (Cu+2) transport via diffusion (extracellular to periplasm) | Cu2+ [extracellular space] <-> Cu2+ [periplasm] | several | - | WP_052491984.1 or WP_083942676.1 | -
ETOHtex: Ethanol transport via diffusion (extracellular to periplasm) | Ethanol [extracellular space] <-> Ethanol [periplasm] | several | - | WP_052491984.1 or WP_083942676.1 | -
FE2tex: Iron (II) transport via diffusion (extracellular to periplasm) | Fe2+ [extracellular space] <-> Fe2+ [periplasm] | several | - | WP_052491984.1 or WP_083942676.1 | -
FE3tex: Iron (III) transport via diffusion (extracellular to periplasm) | Fe3+ [extracellular space] <-> Fe3+ [periplasm] | several | - | WP_052491984.1 or WP_083942676.1 | -
FORtex: Formate transport via diffusion (extracellular to periplasm) | Formate [extracellular space] <-> Formate [periplasm] | several | - | WP_052491984.1 or WP_083942676.1 | -
G3PEtex: Glycero-3-phosphoethanolamine transport via diffusion (extracellular to periplasm) | Sn-Glycero-3-phosphoethanolamine [extracellular space] <-> Sn-Glycero-3-phosphoethanolamine [periplasm] | several | - | - | -
GLCURtex: D-glucuronat transport via diffusion (extracellular to periplasm) | D-Glucuronate [extracellular space] <-> D-Glucuronate [periplasm] | several | - | WP_052491984.1 or WP_083942676.1 | -
GLYCtex: Glycerol transport via diffusion (extracellular to periplasm) | Glycerol [extracellular space] <-> Glycerol [periplasm] | several | - | WP_052491984.1 or WP_083942676.1 | -
H2Otex: H2O transport via diffusion (extracellular to periplasm) | H2O [extracellular space] <-> H2O [periplasm] | several | - | WP_052491916.1 or WP_052491984.1 or WP_052492197.1 or WP_083942676.1 (can also be spontaneous) | -
H2tex: Hydrogen transport via diffusion (extracellular to periplasm) | H2 [extracellular space] <-> H2 [periplasm] | several | - | WP_052491984.1 or WP_083942676.1 | -
Htex: Proton transport via diffusion (extracellular to periplasm) | H+ [extracellular space] <-> H+ [periplasm] | several | - | WP_052491984.1 or WP_083942676.1 | -
HYXNtex: Hypoxanthine transport via diffusion (extracellular to periplasm) | Hypoxanthine [extracellular space] <-> Hypoxanthine [periplasm] | several | - | WP_052491984.1 or WP_083942676.1 | -
ILEtex: L-isoleucine transport via diffusion (extracellular to periplasm) | L-Isoleucine [extracellular space] <-> L-Isoleucine [periplasm] | several | - | WP_052491984.1 or WP_083942676.1 | -
Ktex: Potassium transport via diffusion (extracellular to periplasm) | Potassium [extracellular space] <-> Potassium [periplasm] | several | - | WP_052491984.1 or WP_083942676.1 | -
LEUtex: L-leucine transport via diffusion (extracellular to periplasm) | L-Leucine [extracellular space] <-> L-Leucine [periplasm] | several | - | WP_052491984.1 or WP_083942676.1 | -
MEOHtex: Methanol transport via diffusion (extracellular to periplasm) | Methanol [extracellular space] <-> Methanol [periplasm] | several | - | WP_052491984.1 or WP_083942676.1 | -
MG2tex: Magnesium (Mg+2) transport via diffusion (extracellular to periplasm) | Magnesium [extracellular space] <-> Magnesium [periplasm] | several | - | WP_052491984.1 or WP_083942676.1 | -
MNtex: Manganese (Mn+2) transport via diffusion (extracellular to periplasm) | Mn2+ [extracellular space] <-> Mn2+ [periplasm] | several | - | WP_052491984.1 or WP_083942676.1 | -
MOBDtex: Molybdate transport via diffusion (extracellular to periplasm) | Molybdate [extracellular space] <-> Molybdate [periplasm] | several | - | WP_052491984.1 or WP_083942676.1 | -
NAtex: Sodium transport via diffusion (extracellular to periplasm) | Sodium [extracellular space] <-> Sodium [periplasm] | several | - | WP_052491984.1 or WP_083942676.1 | -
NH4tex: Ammonia transport via diffusion (extracellular to periplasm) | Ammonium [extracellular space] <-> Ammonium [periplasm] | several | - | WP_052491984.1 or WP_083942676.1 (can also be spontaneous) | -
NI2tex: Nickel transport via diffusion (extracellular to periplasm) | Nickel [extracellular space] <-> Nickel [periplasm] | several | - | WP_052491984.1 or WP_083942676.1 | -
NO2tex: Nitrite transport via diffusion (extracellular to periplasm) | Nitrite [extracellular space] <-> Nitrite [periplasm] | several | - | WP_052491984.1 or WP_083942676.1 | -
NO3tex: Nitrate transport via diffusion (extracellular to periplasm) | Nitrate [extracellular space] <-> Nitrate [periplasm] | several | - | WP_052491984.1 or WP_083942676.1 | -
NOtex: Nitric oxide transport via diffusion (extracellular to periplasm) | Nitric oxide [extracellular space] <-> Nitric oxide [periplasm] | several | - | - | -
PItex: Phosphate transport via diffusion (extracellular to periplasm) | Phosphate [extracellular space] <-> Phosphate [periplasm] | several | - | WP_052491984.1 or WP_083942676.1 | -
PPAtex: Propionate transport via diffusion | Propionate (n-C3:0) [extracellular space] <-> Propionate (n-C3:0) [periplasm] | several | - | WP_052491984.1 or WP_083942676.1 | -
PPPNtex: 3-phenylpropionate transport via diffusion (extracellular to periplasm) | Phenylpropanoate [extracellular space] <-> Phenylpropanoate [periplasm] | several | - | - | -
PROGLYtex: L-Prolinylglycine transport via diffusion (extracellular to periplasm) | L-Prolinylglycine [extracellular space] <-> L-Prolinylglycine [periplasm] | several | - | - | -
PTRCtex: Putrescine transport via diffusion (extracellular to periplasm) | Putrescine [extracellular space] <-> Putrescine [periplasm] | several | - | - | -
PYRtex: Pyruvate transport via diffusion (extracellular to periplasm) | Pyruvate [extracellular space] <-> Pyruvate [periplasm] | several | - | WP_052491984.1 or WP_083942676.1 | -
SO3tex: Sulfite transport via diffusion (extracellular to periplasm) | Sulfite [extracellular space] <-> Sulfite [periplasm] | several | - | WP_052491984.1 or WP_083942676.1 | -
SO4tex: Sulfate transport via diffusion (extracellular to periplasm) | Sulfate [extracellular space] <-> Sulfate [periplasm] | several | - | WP_052491984.1 or WP_083942676.1 | -
TARTRDtex: D-tartrate transport via diffusion (extracellular to periplasm) | D-tartrate [extracellular space] <-> D-tartrate [periplasm] | several | - | - | -
TSULtex: Thiosulfate transport via diffusion (extracellular to periplasm) | Thiosulfate [extracellular space] <-> Thiosulfate [periplasm] | several | - | WP_052491984.1 or WP_083942676.1 | -
VALtex: L-valine transport via diffusion (extracellular to periplasm) | L-Valine [extracellular space] <-> L-Valine [periplasm] | several | - | WP_052491984.1 or WP_083942676.1 | -
Zn2tex: Zinc (Zn+2) transport via diffusion (extracellular to periplasm) | Zinc [extracellular space] <-> Zinc [periplasm] | several | - | WP_052491984.1 or WP_083942676.1 | -

Genes: WP_052491984.1, WP_083942676.1, WP_052491916.1, WP_052492197.1